A KEGG organism pathway
Organism: Vibrio atlanticus (Prokaryotes > Bacteria > other Gammaproteobacteria > Vibrio)
Projected from a reference pathway through KEGG orthologs, so not all of it need apply to this organism.

[Genes]
  VS_II1384: hypothetical protein [K17108; EC 3.2.1.45]
  VS_0779: histidine ammonia-lyase protein [K01745; EC 4.3.1.3]
  VS_1216: Histidine ammonia-lyase [K01745; EC 4.3.1.3]

Name of this pathway: Cornified envelope formation - Vibrio atlanticus
KEGG pathway vsp04382
Class: Organismal Systems > Development and regeneration
